# Penicillin and cephalosporin biosynthesis - Clostridium baratii
KEGG pathway cbv00311
Organism: Clostridium baratii (Prokaryotes > Bacteria > Clostridia > Clostridium)
Projected from a reference pathway through KEGG orthologs, so not all of it need apply to this organism.
Class: Metabolism > Biosynthesis of other secondary metabolites

[Reactions]
  Cephalosporin C => Deacetylcephalosporin C. Cephalosporin C + H2O <=> Deacetylcephalosporin C + Acetate (R03062, EC 3.1.1.41). Catalysed by cephalosporin-C deacetylase: axe1 (U729_2266).
  Penicillin => Penicilloic acid. Penicillin + H2O <=> Penicilloic acid (R06363, EC 3.5.2.6). Catalysed by beta-lactamase class A: U729_1768, U729_2023.
